EMBL GEMs Chryseobacterium hominis DSM 19326: Membrane Lipid Metabolism
Organism: Chryseobacterium hominis DSM 19326
42 reactions and 22 genes.
The model file names no subsystems; reactions are grouped by the subsystem or pathway that their identifiers have in BiGG, VMH, KEGG or MetaCyc, so a group may be only a fragment of its pathway.

- 3-Oxooctadecanoyl-CoA + CoA <-> Acetyl-CoA + Palmitoyl-CoA (n-C16:0CoA) in the cytosol. Acetyl-CoA acyltransferase (hexadecanoyl-CoA), (r), no gene assigned.
- 2 Acetyl-CoA <-> Acetoacetyl-CoA + CoA in the cytosol. Acetyl-CoA C-acetyltransferase (EC 2.3.1.9), encoded by WP_089768218.1 or WP_089769311.1.
- Acetoacetyl-CoA + H+ + NADH <-> (S)-3-Hydroxybutanoyl-CoA + NAD+ in the cytosol. 3-hydroxyacyl-CoA dehydrogenase (acetoacetyl-CoA) (EC 1.1.1.35), encoded by WP_089768757.1 or WP_089770936.1.
- (S)-3-Hydroxybutanoyl-CoA <-> Crotonoyl-CoA + H2O in the cytosol. 3-hydroxyacyl-CoA dehydratase (3-hydroxybutanoyl-CoA) (EC 4.2.1.55), encoded by WP_089769380.1.
- Butanoyl-CoA + FAD <-> Crotonoyl-CoA + FADH2 in the cytosol. Acyl-CoA dehydrogenase (butanoyl-CoA) (EC 1.3.99.3), encoded by WP_089770353.1.
- Acetyl-CoA + Butanoyl-CoA <-> 3-Oxohexanoyl-CoA + CoA in the cytosol. Acetyl-CoA C-acyltransferase (butanoyl-CoA) (r) (EC 2.3.1.9), encoded by WP_089769115.1.
- 3-Oxohexanoyl-CoA + H+ + NADH <-> (S)-3-Hydroxyhexanoyl-CoA + NAD+ in the cytosol. 3-hydroxyacyl-CoA dehydrogenase (3-oxohexanoyl-CoA) (EC 1.1.1.35), encoded by WP_089768757.1 or WP_089769117.1 or WP_089770936.1.
- (S)-3-Hydroxyhexanoyl-CoA <-> H2O + Trans-Hex-2-enoyl-CoA in the cytosol. 3-hydroxyacyl-CoA dehydratase (3-hydroxyhexanoyl-CoA) (EC 4.2.1.74), encoded by WP_089769380.1.
- FAD + Hexanoyl-CoA (n-C6:0CoA) <-> FADH2 + Trans-Hex-2-enoyl-CoA in the cytosol. Acyl-CoA dehydrogenase (hexanoyl-CoA) (EC 1.3.99.3), encoded by WP_089770353.1.
- Acetyl-CoA + Hexanoyl-CoA (n-C6:0CoA) <-> 3-Oxooctanoyl-CoA + CoA in the cytosol. Acetyl-CoA C-acyltransferase (hexanoyl-CoA) (r) (EC 2.3.1.9), encoded by WP_089769115.1.
- 3-Oxooctanoyl-CoA + H+ + NADH <-> (S)-3-Hydroxyoctanoyl-CoA + NAD+ in the cytosol. 3-hydroxyacyl-CoA dehydrogenase (3-oxooctanoyl-CoA) (EC 1.1.1.35), encoded by WP_089768757.1 or WP_089769117.1 or WP_089770936.1.
- (S)-3-Hydroxyoctanoyl-CoA <-> H2O + Trans-Oct-2-enoyl-CoA in the cytosol. 3-hydroxyacyl-CoA dehydratase (3-hydroxyoctanoyl-CoA) (EC 4.2.1.74), encoded by WP_089769380.1.
- FAD + Octanoyl-CoA (n-C8:0CoA) <-> FADH2 + Trans-Oct-2-enoyl-CoA in the cytosol. Acyl-CoA dehydrogenase (octanoyl-CoA) (EC 1.3.99.3), encoded by WP_089770353.1.
- Acetyl-CoA + Octanoyl-CoA (n-C8:0CoA) <-> 3-Oxodecanoyl-CoA + CoA in the cytosol. Acetyl-CoA C-acyltransferase (octanoyl-CoA) (r) (EC 2.3.1.9), encoded by WP_089769115.1.
- 3-Oxodecanoyl-CoA + H+ + NADH <-> (S)-3-Hydroxydecanoyl-CoA + NAD+ in the cytosol. 3-hydroxyacyl-CoA dehydrogenase (3-oxodecanoyl-CoA) (EC 1.1.1.35), encoded by WP_089768757.1 or WP_089769117.1 or WP_089770936.1.
- (S)-3-Hydroxydecanoyl-CoA <-> Trans-Dec-2-enoyl-CoA + H2O in the cytosol. 3-hydroxyacyl-CoA dehydratase (3-hydroxydecanoyl-CoA) (EC 4.2.1.74), encoded by WP_089769380.1.
- Decanoyl-CoA (n-C10:0CoA) + FAD <-> Trans-Dec-2-enoyl-CoA + FADH2 in the cytosol. Acyl-CoA dehydrogenase (decanoyl-CoA) (EC 1.3.99.3), encoded by WP_089770353.1.
- Acetyl-CoA + Tetradecanoyl-CoA (n-C14:0CoA) <-> 3-Oxohexadecanoyl-CoA + CoA in the cytosol. Acetyl-CoA C-acyltransferase (tetradecanoyl-CoA) (r) (EC 2.3.1.9), encoded by WP_089769115.1.
- 3-Oxohexadecanoyl-CoA + H+ + NADH <-> (S)-3-Hydroxyhexadecanoyl-CoA + NAD+ in the cytosol. 3-hydroxyacyl-CoA dehydrogenase (3-oxohexadecanoyl-CoA) (EC 1.1.1.35), encoded by WP_089768757.1 or WP_089769117.1 or WP_089770936.1.
- (S)-3-Hydroxyhexadecanoyl-CoA <-> H2O + Trans-Hexadec-2-enoyl-CoA in the cytosol. 3-hydroxyacyl-CoA dehydratase (3-hydroxyhexadecanoyl-CoA) (EC 4.2.1.74), encoded by WP_089769380.1.
- FAD + Palmitoyl-CoA (n-C16:0CoA) <-> FADH2 + Trans-Hexadec-2-enoyl-CoA in the cytosol. Acyl-CoA dehydrogenase (hexadecanoyl-CoA) (EC 1.3.99.3), encoded by WP_089770353.1.
- Hexadecenoyl-CoA (n-C16:1CoA) <-> Trans-Hexadec-2-enoyl-CoA in the cytosol. 3-cis-2-trans-enoyl-CoA isomerase (EC 5.3.3.8), encoded by WP_089769380.1.
- Acetyl-CoA + ATP + Bicarbonate -> ADP + H+ + Malonyl-CoA + Phosphate in the cytosol. Acetyl-CoA carboxylase (EC 6.4.1.2), encoded by WP_089768863.1 and WP_089768865.1 and WP_089768879.1 and WP_089770971.1.
- Acyl carrier protein + Malonyl-CoA <-> CoA + Malonyl-[acyl-carrier protein] in the cytosol. Malonyl-CoA-ACP transacylase (EC 2.3.1.86), encoded by WP_089769700.1 or (WP_002976354.1 and WP_089769700.1).
- Acetyl-ACP + H+ + Malonyl-[acyl-carrier protein] -> Acyl carrier protein + Acetoacetyl-ACP + CO2 in the cytosol. Beta-ketoacyl-ACP synthase (EC 2.3.1.86), encoded by WP_089769278.1 or WP_089770930.1 or (WP_089769278.1 and WP_089770930.1).
- Acyl carrier protein + Acetyl-CoA <-> Acetyl-ACP + CoA in the cytosol. Acetyl-CoA ACP transacylase (EC 2.3.1.86), encoded by WP_089767580.1 or WP_089769278.1 or WP_089770930.1 or (WP_002976354.1 and WP_089767580.1).
- Acetyl-CoA + H+ + Malonyl-[acyl-carrier protein] -> Acetoacetyl-ACP + CO2 + CoA in the cytosol. Beta-ketoacyl-ACP synthase (2) (EC 2.3.1.180), encoded by WP_089767580.1 or WP_089769278.1 or WP_089769551.1 or WP_089770930.1 or (WP_089769278.1 and WP_089770930.1).
- Dodecanoyl-ACP (n-C12:0ACP) + 2 H+ + Malonyl-[acyl-carrier protein] + NADPH -> (R)-3-Hydroxytetradecanoyl-[acyl-carrier protein] + Acyl carrier protein + CO2 + NADP+ in the cytosol. 3-hydroxy-myristoyl-ACP synthesis, encoded by (WP_089769278.1 and WP_089770232.1) or (WP_089769278.1 and WP_089770232.1 and WP_089770930.1) or (WP_089769278.1 and WP_089770308.1 and WP_089770930.1) or (WP_089769278.1 and WP_089770930.1 and WP_089770946.1).
- H+ + Malonyl-[acyl-carrier protein] -> Acetyl-ACP + CO2 in the cytosol. Malonyl-ACP decarboxylase (EC 4.1.1.87), encoded by WP_089769278.1 or WP_089770930.1.
- Dodecanoyl-CoA (n-C12:0CoA) + FAD -> Trans-Dodec-2-enoyl-CoA + FADH2 in the cytosol. Acyl-CoA dehydrogenase (dodecanoyl-CoA) (EC 1.3.99.3), encoded by WP_089770353.1.
- (S)-3-Hydroxydodecanoyl-CoA <-> Trans-Dodec-2-enoyl-CoA + H2O in the cytosol. 3-hydroxyacyl-CoA dehydratase (3-hydroxydodecanoyl-CoA) (EC 4.2.1.74), encoded by WP_089769380.1.
- FAD + Tetradecanoyl-CoA (n-C14:0CoA) <-> FADH2 + Trans-Tetradec-2-enoyl-CoA in the cytosol. Acyl-CoA dehydrogenase (tetradecanoyl-CoA) (EC 1.3.99.3), encoded by WP_089770353.1.
- Tetradecenoyl-CoA (n-C14:1CoA) <-> Trans-Tetradec-2-enoyl-CoA in the cytosol. 3-cis-2-trans-enoyl-CoA isomerase (EC 5.3.3.8), encoded by WP_089769380.1.
- (S)-3-Hydroxytetradecanoyl-CoA <-> H2O + Trans-Tetradec-2-enoyl-CoA in the cytosol. 3-hydroxyacyl-CoA dehydratase (3-hydroxytetradecanoyl-CoA) (EC 4.2.1.74), encoded by WP_089769380.1.
- FAD + Stearoyl-CoA (n-C18:0CoA) <-> FADH2 + Trans-Octadec-2-enoyl-CoA in the cytosol. Acyl-CoA dehydrogenase (octadecanoyl-CoA), encoded by WP_089770353.1.
- Octadecenoyl-CoA (n-C18:1CoA) <-> Trans-Octadec-2-enoyl-CoA in the cytosol. 3-cis-2-trans-enoyl-CoA isomerase (EC 5.3.3.8), encoded by WP_089769380.1.
- (S)-3-Hydroxyoctadecanoyl-CoA <-> H2O + Trans-Octadec-2-enoyl-CoA in the cytosol. 3-hydroxyacyl-CoA dehydratase (3-hydroxyoctadecanoyl-CoA) (EC 4.2.1.134), encoded by WP_089769380.1.
- 3-Oxododecanoyl-CoA + H+ + NADH <-> (S)-3-Hydroxydodecanoyl-CoA + NAD+ in the cytosol. 3-hydroxyacyl-CoA dehydrogenase (3-oxododecanoyl-CoA) (EC 1.1.1.35), encoded by WP_089768757.1 or WP_089769117.1 or WP_089770936.1.
- 3-Oxotetradecanoyl-CoA + H+ + NADH <-> (S)-3-Hydroxytetradecanoyl-CoA + NAD+ in the cytosol. 3-hydroxyacyl-CoA dehydrogenase (3-oxotetradecanoyl-CoA) (EC 1.1.1.35), encoded by WP_089768757.1 or WP_089769117.1 or WP_089770936.1.
- 3-Oxooctadecanoyl-CoA + H+ + NADH <-> (S)-3-Hydroxyoctadecanoyl-CoA + NAD+ in the cytosol. 3-hydroxyacyl-CoA dehydrogenase (3-oxooctadecanoyl-CoA), peroxisomal (EC 1.1.1.35), encoded by WP_089768757.1 or WP_089770936.1.
- H2O + 0.02 CDPdiacylglycerol (E coli) -> CMP + 2 H+ + 0.02 Phosphatidate (E.coli) in the cytosol. CDP-Diacylglycerol pyrophostatase (Ecoli), no gene assigned.
- CTP + H+ + 0.02 Phosphatidate (E.coli) <-> Diphosphate + 0.02 CDPdiacylglycerol (E coli) in the cytosol. CDP-Diacylglycerol synthetase (Ecoli), encoded by WP_089770893.1.